# RNA processing > spliceosome-mediated pre-mRNA splicing > U2-type major spliceosome > U1 snRNP complex

Organism: Solanum tuberosum
Source: MapMan bin assignment (Mercator4 v7, UniTato)

RNA processing > spliceosome-mediated pre-mRNA splicing > U2-type major spliceosome > U1 snRNP complex > component *(U1-70K) (1):
Soltu.DM.02G025260

RNA processing > spliceosome-mediated pre-mRNA splicing > U2-type major spliceosome > U1 snRNP complex > component *(U1A) (1):
- Soltu.DM.09G023570

RNA processing > spliceosome-mediated pre-mRNA splicing > U2-type major spliceosome > U1 snRNP complex > component *(U1C) (2):
Soltu.DM.01G022810, Soltu.DM.06G000740

RNA processing > spliceosome-mediated pre-mRNA splicing > U2-type major spliceosome > U1 snRNP complex > accessory protein activities (10):
Soltu.DM.05G008390 Soltu.DM.11G020090 Soltu.DM.03G015000 Soltu.DM.04G004610 Soltu.DM.07G009260 Soltu.DM.02G014250 Soltu.DM.05G026970 Soltu.DM.09G019020 Soltu.DM.01G047990 Soltu.DM.11G016740

Identifier: 15.1.1.1
Parent bin: RNA processing > spliceosome-mediated pre-mRNA splicing > U2-type major spliceosome
Child terms with annotated genes: RNA processing > spliceosome-mediated pre-mRNA splicing > U2-type major spliceosome > U1 snRNP complex > component *(U1-70K) (1); RNA processing > spliceosome-mediated pre-mRNA splicing > U2-type major spliceosome > U1 snRNP complex > component *(U1A) (1); RNA processing > spliceosome-mediated pre-mRNA splicing > U2-type major spliceosome > U1 snRNP complex > component *(U1C) (2); RNA processing > spliceosome-mediated pre-mRNA splicing > U2-type major spliceosome > U1 snRNP complex > accessory protein activities (10)
